Carbohydrate-active enzymes of one genome, by CAZy family (locus or protein name [GenBank protein]).
Glycoside Hydrolases (GH) in 61 proteins; GlycosylTransferases (GT) in 41 proteins; Polysaccharide Lyases (PL) in 1 proteins; Carbohydrate Esterases (CE) in 5 proteins; Carbohydrate-Binding Modules (CBM) in 14 proteins

GH1
  LQ47_04325 [AIW98362.1]
  LQ47_10090 [AIW99452.1]
  LQ47_15985 [AIX00577.1]
  LQ47_05580 [AIW98592.1]
  LQ47_03360 [AIW98175.1]
  LQ47_04240 [AIW98345.1]
  LQ47_02860 [AIW98080.1]
  LQ47_06880 [AIW98839.1]
GH2
  LQ47_12045 (LacZ) [AIW99822.1]
GH3
  LQ47_06920 [AIW98847.1]
  LQ47_14695 [AIX00330.1]
GH4
  LQ47_22480 [AIX01805.1]
  LQ47_11590 [AIW99737.1]
  LQ47_21700 [AIX01657.1]
  LQ47_13655 [AIX00134.1]
  LQ47_24635 [AIX02202.1]
  LQ47_13270 [AIX00058.1]
  LQ47_25040 [AIX02277.1]
GH5+CBM35
  LQ47_04235 [AIW98344.1]
GH8
  LQ47_00070 [AIW97541.1]
  LQ47_00110 [AIW97549.1]
GH13
  LQ47_07690 [AIW98987.1]
  LQ47_25470 (MalS) [AIX02362.1]
  LQ47_21690 [AIX01655.1]
  LQ47_10765 [AIW99583.1]
GH18
  LQ47_13875 [AIX00178.1]
GH23
  LQ47_05280 [AIW98534.1]
  LQ47_20680 [AIX01468.1]
  LQ47_22810 [AIX01870.1]
  LQ47_08305 (EmtA) [AIW99107.1]
  LQ47_02575 (MltC) [AIW98024.1]
GH23+CBM50+CBM50
  LQ47_19410 (MltD) [AIX01224.1]
GH31
  LQ47_25030 [AIX02275.1]
  LQ47_15950 [AIX00572.1]
GH32
  LQ47_17840 [AIX00922.1]
  LQ47_03300 [AIW98163.1]
GH33
  LQ47_11920 [AIW99799.1]
GH36
  LQ47_24085 [AIX02097.1]
GH37
  LQ47_00180 (TreF) [AIW97563.1]
  LQ47_08315 (TreA) [AIW99109.1]
GH42
  LQ47_21915 [AIX01699.1]
  LQ47_18295 [AIX01010.1]
GH43
  LQ47_20010 [AIX01337.1]
GH43+CBM91
  LQ47_21410 [AIX01602.1]
  LQ47_02475 [AIW98006.1]
GH53
  LQ47_18300 [AIX01011.1]
GH77
  LQ47_00610 (MalQ) [AIW97648.1]
GH78
  LQ47_10490 [AIW99528.1]
GH102
  LQ47_03725 (MltA) [AIW98245.1]
GH103
  LQ47_04415 [AIW98380.1]
GH105
  LQ47_07850 [AIW99016.1]
GH108
  LQ47_14350 [AIX00266.1]
GH186
  LQ47_14905 (MdoG) [AIX00372.1]
  LQ47_10175 (MdoD) [AIW99469.1]
GHnc
  LQ47_25475 [AIX02363.1]
  LQ47_14740 [AIX00339.1]
GT2
  LQ47_14900 [AIX00371.1]
  LQ47_00295 [AIW97586.1]
  LQ47_25275 [AIX02324.1]
  LQ47_07320 [AIW98923.1]
  LQ47_00100 (BcsA) [AIW97547.1]
  LQ47_22415 [AIX01793.1]
  LQ47_25265 [AIX02322.1]
  LQ47_07330 [AIW98925.1]
  LQ47_25340 [AIX02337.1]
  LQ47_07240 [AIW98909.1]
  LQ47_07250 [AIW98911.1]
GT4
  LQ47_25285 [AIX02326.1]
  LQ47_07325 [AIW98924.1]
  LQ47_25280 [AIX02325.1]
  LQ47_07255 [AIW98912.1]
GT5
  LQ47_00560 (GlgA) [AIW97638.1]
GT9
  LQ47_13980 [AIX00199.1]
  LQ47_25320 [AIX02333.1]
  LQ47_25315 [AIX02332.1]
  LQ47_25300 [AIX02329.1]
  LQ47_25290 [AIX02327.1]
GT19
  LQ47_19570 (LpxB) [AIX01249.1]
GT20
  LQ47_07835 [AIW99013.1]
GT26
  LQ47_23610 [AIX02011.1]
GT28
  LQ47_20120 (MurG) [AIX01358.1]
GT30
  LQ47_25270 [AIX02323.1]
GT35
  LQ47_00605 [AIW97647.1]
  LQ47_00565 [AIW97639.1]
GT51
  LQ47_01435 (MtgA) [AIW97805.1]
  LQ47_05450 [AIW98567.1]
  LQ47_00715 (MrcA) [AIW97668.1]
  LQ47_19725 (MrcB) [AIX01280.1]
GT56
  LQ47_23620 [AIX02013.1]
GT73
  LQ47_25310 [AIX02331.1]
GT83
  LQ47_00310 (ArnT) [AIW97589.1]
GT111+GT8
  LQ47_07310 [AIW98921.1]
GT119
  LQ47_20125 [AIX01359.1]
  LQ47_16950 [AIX00750.1]
GT120
  LQ47_23615 [AIX02012.1]
GT121
  LQ47_25305 [AIX02330.1]
PL22
  LQ47_03265 [AIW98156.1]
CE4
  LQ47_11025 [AIW99633.1]
CE4+GH153
  LQ47_22410 (PgaB) [AIX01792.1]
CE8
  LQ47_16305 [AIX00637.1]
CE9
  LQ47_16785 (NagA) [AIX00724.1]
CE11
  LQ47_20090 (LpxC) [AIX01352.1]
CBM34+GH13
  LQ47_18760 [AIX01100.1]
CBM41+CBM48+GH13
  LQ47_19750 [AIX01285.1]
CBM48+GH13
  LQ47_00545 [AIW97635.1]
  LQ47_00550 [AIW97636.1]
CBM50
  LQ47_11390 [AIW99701.1]
  LQ47_02935 [AIW98095.1]
  LQ47_04060 (NlpD) [AIW98310.1]
  LQ47_07940 [AIW99034.1]
  LQ47_08500 [AIW99145.1]

This is Klebsiella pneumoniae 13004.